Pathway: Vancomycin resistance - Arthrobacter alpinus A3
KEGG pathway arw01502
Organism: Arthrobacter alpinus A3 (Prokaryotes > Bacteria > Actinomycetota > Arthrobacter)
Derived from the reference map by orthology, which does not show that the pathway is active here.
Class: Human Diseases > Drug resistance: antimicrobial

Vancomycin (VCM) is a glycopeptide antibiotic agent that inhibits the synthesis of peptidolgycan in the production of bacterial cell walls. It is active in most Gram-positive bacteria and acts by binding to the D-Ala-D-Ala C-terminus of pentapeptide, thus blocking the addition of subunits to the peptidoglycan backbone. The resistance to VCM was first described among enterococci in the late 1980s in Europe. Subsequently, vancomycin-resistant enteococci (VRE) have been observed in many countries. The genes encoding resistance are carried on plasmids that can tranfer themselves from cell to cell and on tranponsons that can jump from plamids to the chromosome. Up to now, at least six resistance operon types are characterized, namely VanA, VanB, VanC, VanD, VanE and VanG. The VanA and VanB operons are detected on plasmids or in the chromosome, whereas the rest are found in the chromosome. In addition, Streptomyces, which is non-pathogenic, non-glycopeptide-producing actinomycete, also shows high-level resistance to VCM. In Streptomyces, novel genes (vanK and vanJ) are characterized with no counterparts found in the resistance clusters of pathogenic bacteria. The expression of vancomycin resistance pathway is induced by the VanS-VanR two component system, and D-Ala-D-Lac or D-Ala-D-Ser dipsipeptides are formed in place of D-Ala-D-Ala dipeptide. Thus, VCM cannot bind to pentadepsipeptide[D-Lac] or pentadepsipeptide[D-Ser]. The D-Ala-D-Lac variation shows high levels of resistance to VCM, especially in VanA type, wheras the D-Ala-D-Ser variation shows low levels of resistance. The modified pepidoglycan can interact with cross-linking enzymes (PBPs), thus cell wall is successfully formed.

## Genes
* MB46_09915: D-alanine--D-alanine ligase [K01921; EC 6.3.2.4]
* MB46_13155: alanine racemase [K01775; EC 5.1.1.1]
* MB46_01785: alanine racemase [K01775; EC 5.1.1.1]
* MB46_08260: UDP-N-acetylmuramoyl-tripeptide--D-alanyl-D-alanine ligase [K01929; EC 6.3.2.10]
* MB46_08255: phospho-N-acetylmuramoyl-pentapeptide-transferase [K01000; EC 2.7.8.13]
* MB46_08240: UDP-N-acetylglucosamine--N-acetylmuramyl-(pentapeptide) pyrophosphoryl-undecaprenol N-acetylglucosamine transferase [K02563; EC 2.4.1.227]
* MB46_18100: hypothetical protein [K02563; EC 2.4.1.227]
* MB46_13245: D-alanyl-D-alanine carboxypeptidase [K07260; EC 3.4.17.14]
* MB46_10970: hypothetical protein [K18353]
